Pathway: Valine, leucine and isoleucine degradation - Methanobacterium aridiramus
KEGG pathway mrid00280
Organism: Methanobacterium aridiramus (Prokaryotes > Archaea > Methanobacteriota > Methanobacterium)
Projected from a reference pathway through KEGG orthologs, so not all of it need apply to this organism.
Only part of this genome's gene assignments is listed here.
Class: Metabolism > Amino acid metabolism

## Reactions
  L-Leucine <=> 4-Methyl-2-oxopentanoate. L-Leucine + 2-Oxoglutarate <=> 4-Methyl-2-oxopentanoate + L-Glutamate (R01090, EC 2.6.1.42). Catalysed by branched-chain amino acid aminotransferase: ilvE (FGU46_05020).
  4-Methyl-2-oxopentanoate => 3-Methylbutanoyl-CoA. 4-Methyl-2-oxopentanoate + CoA + 2 Oxidized ferredoxin <=> 3-Methylbutanoyl-CoA + CO2 + 2 Reduced ferredoxin + H+ (R08566, EC 1.2.7.7). Catalysed by 2-oxoisovalerate ferredoxin oxidoreductase alpha subunit: vorB (FGU46_04235).
  Acetyl-CoA <=> Acetoacetyl-CoA. 2 Acetyl-CoA <=> CoA + Acetoacetyl-CoA (R00238, EC 2.3.1.9). Catalysed by acetyl-CoA C-acetyltransferase: FGU46_01370.
  L-Valine <=> 3-Methyl-2-oxobutanoic acid. L-Valine + 2-Oxoglutarate <=> 3-Methyl-2-oxobutanoic acid + L-Glutamate (R01214, EC 2.6.1.42). Catalysed by branched-chain amino acid aminotransferase: ilvE.
  3-Methyl-2-oxobutanoic acid => 2-Methylpropanoyl-CoA. 3-Methyl-2-oxobutanoic acid + CoA + 2 Oxidized ferredoxin <=> 2-Methylpropanoyl-CoA + CO2 + 2 Reduced ferredoxin + H+ (R07160, EC 1.2.7.7). Catalysed by 2-oxoisovalerate ferredoxin oxidoreductase alpha subunit: vorB.
  (S)-3-Methyl-2-oxopentanoic acid => (S)-2-Methylbutanoyl-CoA. (S)-3-Methyl-2-oxopentanoic acid + CoA + 2 Oxidized ferredoxin <=> (S)-2-Methylbutanoyl-CoA + CO2 + 2 Reduced ferredoxin + H+ (R08567, EC 1.2.7.7). Catalysed by 2-oxoisovalerate ferredoxin oxidoreductase alpha subunit: vorB.
  L-Isoleucine <=> (S)-3-Methyl-2-oxopentanoic acid. L-Isoleucine + 2-Oxoglutarate <=> (S)-3-Methyl-2-oxopentanoic acid + L-Glutamate (R02199, EC 2.6.1.42). Catalysed by branched-chain amino acid aminotransferase: ilvE.
